# Pseudomonas syringae SZ0119

Carbohydrate-active enzymes of this genome, by CAZy family (locus or protein name [GenBank protein]).
Taxonomy ID: 317
Lineage: cellular organisms; Bacteria; Pseudomonadati; Pseudomonadota; Gammaproteobacteria; Pseudomonadales; Pseudomonadaceae; Pseudomonas; group; Pseudomonas syringae group genomosp. 1; Pseudomonas syringae
Glycoside Hydrolases (GH) in 36 proteins; GlycosylTransferases (GT) in 40 proteins; Polysaccharide Lyases (PL) in 6 proteins; Carbohydrate Esterases (CE) in 2 proteins; Carbohydrate-Binding Modules (CBM) in 8 proteins

GH3 (5): ACTACU_10145 [XYX06818.1]; ACTACU_08655 [XYX07242.1]; ACTACU_10715 [XYX06922.1]; ACTACU_19055 (BglX) [XYX04006.1]; ACTACU_09480 (NagZ) [XYX06694.1]
GH5 (1): ACTACU_04075 (fragment) [XYX07205.1]
GH8 (1): ACTACU_04700 (BcsZ) [XYX05798.1]
GH13 (5): ACTACU_14225 [XYX03109.1]; ACTACU_10925 [XYX06961.1]; ACTACU_11665 (TreS) [XYX07091.1]; ACTACU_12630 (TreS) [XYX02813.1]; ACTACU_12635 [XYX02814.1]
GH15 (2): ACTACU_13685 [XYX03008.1]; ACTACU_10970 [XYX06970.1]
GH19 (1): ACTACU_21365 [XYX04428.1]
GH23 (5): ACTACU_06255 [XYX06088.1]; ACTACU_06745 (MltF) [XYX06182.1]; ACTACU_09415 [XYX06681.1]; ACTACU_14845 [XYX03227.1]; ACTACU_13035 [XYX07279.1]
GH23+CBM50+CBM50+CBM50 (1): ACTACU_08555 [XYX06518.1]
GH32 (1): ACTACU_04025 [XYX05680.1]
GH33 (1): ACTACU_16425 [XYX03519.1]
GH39 (1): ACTACU_09360 [XYX06670.1]
GH68 (1): ACTACU_14595 [XYX03179.1]
GH73 (1): ACTACU_16235 (FlgJ) [XYX03485.1]
GH77 (1): ACTACU_10930 (MalQ) [XYX06962.1]
GH102 (1): ACTACU_04680 (MltA) [XYX05794.1]
GH103 (2): ACTACU_03370 (MltB) [XYX05559.1]; ACTACU_03405 [XYX05566.1]
GH128 (1): ACTACU_10730 [XYX06925.1]
GH186 (2): ACTACU_00340 [XYX05010.1]; ACTACU_02120 [XYX05329.1]
GT2 (10): ACTACU_04870 [XYX05822.1]; ACTACU_04690 (BcsA) [XYX05796.1]; ACTACU_02125 (MdoH) [XYX05330.1]; ACTACU_22160 [XYX04571.1]; ACTACU_02550 [XYX05409.1]; ACTACU_05580 (Alg8) [XYX05959.1]; ACTACU_14420 [XYX03144.1]; ACTACU_04865 [XYX07219.1]; ACTACU_11950 (ArnC) [XYX07145.1]; ACTACU_16215 [XYX03481.1]
GT2+GT2 (1): ACTACU_16220 [XYX03482.1]
GT4 (7): ACTACU_09365 [XYX06671.1]; ACTACU_09355 [XYX06669.1]; ACTACU_02515 [XYX05402.1]; ACTACU_05320 [XYX05908.1]; ACTACU_04905 [XYX05829.1]; ACTACU_09350 [XYX06668.1]; ACTACU_04950 (fragment) [XYX05838.1]
GT5 (1): ACTACU_10940 (GlgA) [XYX06964.1]
GT9 (2): ACTACU_02505 (WaaF) [XYX05400.1]; ACTACU_02510 (WaaC) [XYX05401.1]
GT19 (1): ACTACU_07175 (LpxB) [XYX06264.1]
GT28 (1): ACTACU_19530 (MurG) [XYX04099.1]
GT30 (1): ACTACU_02610 (WaaA) [XYX05420.1]
GT35 (1): ACTACU_02105 [XYX05326.1]
GT51 (4): ACTACU_03250 (PbpC) [XYX05537.1]; ACTACU_22325 [XYX07355.1]; ACTACU_22490 (MtgA) [XYX04635.1]; ACTACU_04485 (MrcB) [XYX05765.1]
GT83 (1): ACTACU_11935 (ArnT) [XYX07142.1]
GT104 (1): ACTACU_17050 (EarP) [XYX03630.1]
GT119 (2): ACTACU_19535 (FtsW) [XYX04100.1]; ACTACU_03365 (RodA) [XYX07197.1]
GT121 (1): ACTACU_07515 [XYX06323.1]
GTnc (6): ACTACU_16360 [XYX03508.1]; ACTACU_04900 (fragment) [XYX05828.1]; ACTACU_12870 [XYX02858.1]; ACTACU_10895 [XYX06955.1]; ACTACU_05405 [XYX05925.1]; ACTACU_02565 [XYX05412.1]
PL1 (2): ACTACU_19015 [XYX03999.1]; ACTACU_18240 [XYX03854.1]
PL3 (1): ACTACU_06230 [XYX06084.1]
PL5 (1): ACTACU_05550 [XYX05953.1]
PL7 (2): ACTACU_09025 [XYX06606.1]; ACTACU_02445 [XYX05388.1]
CE4 (1): ACTACU_08800 (PuuE) [XYX06563.1]
CE11 (1): ACTACU_19500 (LpxC) [XYX04093.1]
CBM48+GH13 (3): ACTACU_10915 (GlgX) [XYX06959.1]; ACTACU_10935 (TreZ) [XYX06963.1]; ACTACU_12625 (GlgB) [XYX02812.1]
CBM50 (4): ACTACU_07260 [XYX06280.1]; ACTACU_24060 [XYX04936.1]; ACTACU_02755 [XYX05446.1]; ACTACU_00970 (LysM) [XYX05123.1]